# RNA biosynthesis > transcriptional regulation > transcription factor (BBR/BPC)

Organism: Chenopodium quinoa
Source: MapMan bin assignment (MapMan store resource 546)

Genes assigned to this bin (10):
aur62014407-ra aur62010371-ra aur62043095-ra aur62010372-ra aur62016847-ra aur62041589-ra aur62019144-ra aur62010370-ra aur62007377-ra aur62018611-ra

Identifier: 15.5.32
Parent bin: RNA biosynthesis > transcriptional regulation
